Pathway: Glyoxylate and dicarboxylate metabolism - Billgrantia diversa
KEGG pathway hamc00630
Organism: Billgrantia diversa (Prokaryotes > Bacteria > other Gammaproteobacteria > Billgrantia)
The steps and any description are KEGG's general ones. This genome's genes are matched to them by orthology.
Class: Metabolism > Carbohydrate metabolism

Glyoxylate cycle (module M00012, complete in this genome):
1) Acetyl-CoA + Oxaloacetate <=> Citrate. Citrate + CoA <=> Acetyl-CoA + H2O + Oxaloacetate (R00351, EC 2.3.3.1, 2.3.3.5). Catalysed by citrate synthase: gltA (HNO52_06680); 2-methylcitrate synthase: prpC (HNO52_14285).
2) Citrate <=> cis-Aconitate. Citrate <=> cis-Aconitate + H2O (R01325, EC 4.2.1.3). Catalysed by aconitate hydratase 2 / 2-methylisocitrate dehydratase: acnB (HNO52_09440); aconitate hydratase A / 2-methylisocitrate dehydratase: acnA (HNO52_02515).
3) cis-Aconitate <=> Isocitrate. Isocitrate <=> cis-Aconitate + H2O (R01900, EC 4.2.1.3). Catalysed by aconitate hydratase 2 / 2-methylisocitrate dehydratase: acnB; aconitate hydratase A / 2-methylisocitrate dehydratase: acnA.
4) Isocitrate => Glyoxylate. Isocitrate <=> Succinate + Glyoxylate (R00479, EC 4.1.3.1). Catalysed by isocitrate/methylisocitrate lyase: HNO52_06900.
5) Acetyl-CoA + Glyoxylate <=> (S)-Malate. (S)-Malate + CoA <=> Acetyl-CoA + H2O + Glyoxylate (R00472, EC 2.3.3.9). Catalysed by malate synthase: HNO52_20000.
6) (S)-Malate <=> Oxaloacetate. (S)-Malate + NAD+ <=> Oxaloacetate + NADH + H+ (R00342, EC 1.1.1.37). Catalysed by malate dehydrogenase: HNO52_15010.

Photorespiration (module M00532, partly present):
1) D-Ribulose 1,5-bisphosphate => 2-Phosphoglycolate + 3-Phospho-D-glycerate. Reaction R03140. No gene is listed for this step.
2) 2-Phosphoglycolate => Glycolate. 2-Phosphoglycolate + H2O <=> Glycolate + Orthophosphate (R01334, EC 3.1.3.18). Catalysed by phosphoglycolate phosphatase: HNO52_07780, HNO52_14375.
3) Glycolate + Oxygen <=> Glyoxylate + Hydrogen peroxide (R00475, EC 1.1.3.15). Catalysed by glycolate dehydrogenase FAD-linked subunit: glcD (HNO52_16210), HNO52_18905; glycolate dehydrogenase FAD-binding subunit: glcE (HNO52_16215); glycolate dehydrogenase iron-sulfur subunit: glcF (HNO52_16220).
4) Hydrogen peroxide => Oxygen. 2 Hydrogen peroxide <=> Oxygen + 2 H2O (R00009, EC 1.11.1.6). Catalysed by catalase: katE (HNO52_06835).
5) From the product of step 3: Glyoxylate + L-Glutamate => 2-Oxoglutarate + Glycine. Glycine + 2-Oxoglutarate <=> Glyoxylate + L-Glutamate (R00372, EC 2.6.1.44). Catalysed by alanine-glyoxylate transaminase / serine-glyoxylate transaminase / serine-pyruvate transaminase: HNO52_16165.
* Alternative to step 5: Glyoxylate => Glycine. L-Alanine + Glyoxylate <=> Pyruvate + Glycine (R00369, EC 2.6.1.44). Catalysed by alanine-glyoxylate transaminase / serine-glyoxylate transaminase / serine-pyruvate transaminase: HNO52_16165.
6) Glycine => L-Serine. 5,10-Methylenetetrahydrofolate + Glycine + H2O <=> Tetrahydrofolate + L-Serine (R00945, EC 2.1.2.1). Catalysed by glycine hydroxymethyltransferase: HNO52_01120, HNO52_15325.
7) L-Serine + Glyoxylate <=> Hydroxypyruvate + Glycine (R00588, EC 2.6.1.45). Catalysed by alanine-glyoxylate transaminase / serine-glyoxylate transaminase / serine-pyruvate transaminase: HNO52_16165.
8) Hydroxypyruvate => D-Glycerate. D-Glycerate + NAD+ <=> Hydroxypyruvate + NADH + H+ (R01388, EC 1.1.1.29, 1.1.1.81). Catalysed by glycerate dehydrogenase: HNO52_10555; glyoxylate/hydroxypyruvate reductase: HNO52_15815. Alternatively: D-Glycerate + NADP+ <=> Hydroxypyruvate + NADPH + H+ (R01392, EC 1.1.1.79, 1.1.1.81). Catalysed by glyoxylate/hydroxypyruvate reductase: HNO52_15815.
9) D-Glycerate => 3-Phospho-D-glycerate. Reaction R01514. No gene is listed for this step.
10) From the product of step 7: Glycine => Ammonia. Glycine + Tetrahydrofolate + NAD+ <=> 5,10-Methylenetetrahydrofolate + Ammonia + CO2 + NADH + H+ (R01221, EC 1.4.1.27). Catalysed by glycine cleavage system P protein (glycine dehydrogenase): gcvP (HNO52_10855); dihydrolipoyl dehydrogenase: HNO52_03350, lpdA (HNO52_06715), HNO52_16875; glycine cleavage system T protein (aminomethyltransferase): gcvT (HNO52_10840); glycine cleavage system H protein: gcvH (HNO52_10850).

Further reactions:
* Acetyl-CoA => Acetoacetyl-CoA. 2 Acetyl-CoA <=> CoA + Acetoacetyl-CoA (R00238, EC 2.3.1.9). Catalysed by acetyl-CoA C-acetyltransferase: bktB (HNO52_01275), HNO52_07600, HNO52_07630, HNO52_19575.
* Acetoacetyl-CoA => (R)-3-Hydroxybutanoyl-CoA. (R)-3-Hydroxybutanoyl-CoA + NADP+ <=> Acetoacetyl-CoA + NADPH + H+ (R01977, EC 1.1.1.36). Catalysed by acetoacetyl-CoA reductase: phbB (HNO52_02235).
* (R)-Methylmalonyl-CoA <=> Succinyl-CoA (R00833, EC 5.4.99.2). Catalysed by methylmalonyl-CoA mutase, N-terminal domain: HNO52_05000; methylmalonyl-CoA mutase, C-terminal domain: HNO52_04995.
* Glyoxylate => 2-Hydroxy-3-oxopropanoate. 2 Glyoxylate <=> 2-Hydroxy-3-oxopropanoate + CO2 (R00013, EC 4.1.1.47). Catalysed by tartronate-semialdehyde synthase: gcl (HNO52_16070).
* Iminoaspartate => L-Aspartate. L-Aspartate + NAD+ <=> Iminoaspartate + NADH + H+ (R07410, EC 1.4.1.29). Catalysed by iminosuccinate reductase: HNO52_03545.
* Formate <=> CO2. Formate + NAD+ <=> H+ + CO2 + NADH (R00519, EC 1.17.1.9). Catalysed by formate dehydrogenase major subunit: fdhF (HNO52_14320), fdnG (HNO52_20155), fdhF (HNO52_20205); formate dehydrogenase iron-sulfur subunit: fdxH (HNO52_20160), HNO52_20210; formate dehydrogenase subunit delta: HNO52_20195; formate dehydrogenase subunit gamma: HNO52_20165, HNO52_20215.
* Glycolate <=> Glyoxylate. Glycolate + NADP+ <=> Glyoxylate + NADPH + H+ (R00465, EC 1.1.1.79). Catalysed by glyoxylate/hydroxypyruvate reductase: HNO52_15815.
* Glycolate => Glyoxylate. Glycolate + Acceptor <=> Glyoxylate + Reduced acceptor (R00476, EC 1.1.99.14). Catalysed by glycolate dehydrogenase FAD-linked subunit: glcD, HNO52_18905; glycolate dehydrogenase FAD-binding subunit: glcE; glycolate dehydrogenase iron-sulfur subunit: glcF.
* Glycolate <=> Glyoxylate. Glycolate + NAD+ <=> Glyoxylate + NADH + H+ (R00717, EC 1.1.1.29). Catalysed by glycerate dehydrogenase: HNO52_10555.
* L-Glutamate => L-Glutamine. ATP + L-Glutamate + Ammonia <=> ADP + Orthophosphate + L-Glutamine (R00253, EC 6.3.1.2). Catalysed by glutamine synthetase: glnA (HNO52_01480), HNO52_13550, HNO52_13600, HNO52_16420.
* Hydroxypyruvate <=> 2-Hydroxy-3-oxopropanoate (R01394, EC 5.3.1.22). Catalysed by hydroxypyruvate isomerase: hyi (HNO52_16065).
* D-Glycerate <=> 2-Hydroxy-3-oxopropanoate. D-Glycerate + NAD+ <=> 2-Hydroxy-3-oxopropanoate + NADH + H+ (R01745, EC 1.1.1.60). Catalysed by 2-hydroxy-3-oxopropionate reductase: HNO52_11095, HNO52_16060.
* D-Glycerate <=> 2-Hydroxy-3-oxopropanoate. D-Glycerate + NADP+ <=> 2-Hydroxy-3-oxopropanoate + NADPH + H+ (R01747, EC 1.1.1.60). Catalysed by 2-hydroxy-3-oxopropionate reductase: HNO52_11095, HNO52_16060.
* D-Glycerate => 2-Phospho-D-glycerate. D-Glycerate + ATP <=> 2-Phospho-D-glycerate + ADP (R08572, EC 2.7.1.165). Catalysed by glycerate 2-kinase: HNO52_00520; glycerate 2-kinase: HNO52_16055.
* Acetate => Acetyl-CoA. ATP + Acetate + CoA <=> AMP + Diphosphate + Acetyl-CoA (R00235, EC 6.2.1.1). Catalysed by acetyl-CoA synthetase: acs (HNO52_04275), HNO52_07640, acsA (HNO52_08545).
* 4-Hydroxy-2-oxoglutarate <=> Pyruvate + Glyoxylate (R00470, EC 4.1.3.42). Catalysed by 2-dehydro-3-deoxyphosphogluconate aldolase / (4S)-4-hydroxy-2-oxoglutarate aldolase: HNO52_15505.
* N-Formylderivatives => Formate. 10-Formyltetrahydrofolate + H2O <=> Formate + Tetrahydrofolate (R00944, EC 3.5.1.10). Catalysed by formyltetrahydrofolate deformylase: purU (HNO52_01140), purU (HNO52_09280), purU (HNO52_16900).
* N-Formylderivatives => Formate. L-Formylkynurenine + H2O <=> Formate + L-Kynurenine (R01959, EC 3.5.1.9). Catalysed by arylformamidase: kynB (HNO52_16655).
* meso-Tartaric acid <=> 2-Hydroxy-3-oxosuccinate. meso-Tartaric acid + NAD+ <=> 2-Hydroxy-3-oxosuccinate + NADH + H+ (R02545, EC 1.1.1.93). Catalysed by tartrate dehydrogenase/decarboxylase / D-malate dehydrogenase: HNO52_00525, HNO52_16320.
* (R,R)-Tartaric acid <=> 2-Hydroxy-3-oxosuccinate. (R,R)-Tartaric acid + NAD+ <=> 2-Hydroxy-3-oxosuccinate + NADH + H+ (R06180, EC 1.1.1.93). Catalysed by tartrate dehydrogenase/decarboxylase / D-malate dehydrogenase: HNO52_00525, HNO52_16320.

Other genes on the map:
* HNO52_06675

Modules complete in this genome:
* Glyoxylate cycle (M00012)
* Glycine cleavage system (M00621)
